Terpenoid backbone biosynthesis in Brettanomyces bruxellensis
Subsystem of ecModel_batch (Yeast-Species-GEMs, ec_Dekkera_bruxellensis_GEM), a genome-scale metabolic model of Brettanomyces bruxellensis. It holds 42 reactions and 13 genes.

1. trans-pentaprenyltranstransferase, EC 2.5.1.-
   isopentenyl diphosphate + pentaprenyl diphosphate => diphosphate + hexaprenyl diphosphate  (mitochondrion)
   Genes: COQ1

2. acetyl-CoA C-acetyltransferase, EC 2.3.1.9
   2 acetyl-CoA => acetoacetyl-CoA + coenzyme A  (cytoplasm)
   Genes: ERG10

3. hydroxymethylglutaryl CoA synthase, EC 2.3.3.10
   acetoacetyl-CoA + acetyl-CoA + H2O => 3-hydroxy-3-methylglutaryl-CoA + coenzyme A + H+  (cytoplasm)
   Genes: ERG13

4. hydroxymethylglutaryl CoA reductase (No1)
   3-hydroxy-3-methylglutaryl-CoA + 2 H+ + 2 NADPH + 1.15741e-05 prot_A0A3F2XYL4 => (R)-mevalonate + coenzyme A + 2 NADP(+)  (cytoplasm)
   Genes: HMG1

5. mevalonate kinase (atp) (No1)
   (R)-mevalonate + ATP + 1.8408e-06 prot_A0A3F2Y625 => (R)-5-phosphomevalonic acid + ADP + H+  (cytoplasm)
   Genes: ERG12

6. phosphomevalonate kinase, EC 2.7.4.2
   (R)-5-phosphomevalonic acid + ATP => (R)-5-diphosphomevalonic acid + ADP  (cytoplasm)
   Genes: ERG8

7. mevalonate pyrophoshate decarboxylase (No1)
   (R)-5-diphosphomevalonic acid + ATP + 4.7081e-05 prot_A0A3F2Y705 => ADP + carbon dioxide + isopentenyl diphosphate + phosphate  (cytoplasm)
   Genes: MVD1

8. dimethylallyltranstransferase, EC 2.5.1.1, 2.5.1.10
   isopentenyl diphosphate + prenyl diphosphate(3-) => diphosphate + geranyl diphosphate  (cytoplasm)
   Genes: ERG20

9. geranyltranstransferase, EC 2.5.1.1, 2.5.1.10
   geranyl diphosphate + isopentenyl diphosphate => farnesyl diphosphate + diphosphate  (cytoplasm)
   Genes: ERG20

10. farnesyltranstransferase, EC 2.5.1.-, 2.5.1.1, 2.5.1.10, 2.5.1.29
   farnesyl diphosphate + isopentenyl diphosphate => geranylgeranyl diphosphate + diphosphate  (cytoplasm)
   Genes: BTS1

11. isopentenyl-diphosphate D-isomerase, EC 5.3.3.2
   isopentenyl diphosphate => prenyl diphosphate(3-)  (cytoplasm)
   Genes: IDI1

12. isopentenyl-diphosphate D-isomerase (reversible), EC 5.3.3.2
   prenyl diphosphate(3-) => isopentenyl diphosphate  (cytoplasm)
   Genes: IDI1

13. mevalonate kinase (ctp) (No1)
   (R)-mevalonate + CTP + 1.9317e-06 prot_A0A3F2Y625 => (R)-5-phosphomevalonic acid + CDP + H+  (cytoplasm)
   Genes: ERG12

14. mevalonate kinase (gtp) (No1)
   (R)-mevalonate + GTP + 1.9317e-06 prot_A0A3F2Y625 => (R)-5-phosphomevalonic acid + GDP + H+  (cytoplasm)
   Genes: ERG12

15. mevalonate kinase (UTP) (No1)
   (R)-mevalonate + UTP + 1.9317e-06 prot_A0A3F2Y625 => (R)-5-phosphomevalonic acid + H+ + UDP  (cytoplasm)
   Genes: ERG12

16. acetyl-CoA C-acetyltransferase (reversible), EC 2.3.1.9
   acetoacetyl-CoA + coenzyme A => 2 acetyl-CoA  (cytoplasm)
   Genes: ERG10

17. acetyl-CoA C-acetyltransferase, EC 2.3.1.9
   2 acetyl-CoA => acetoacetyl-CoA + coenzyme A  (mitochondrion)
   Genes: ERG10

18. hydroxymethylglutaryl CoA synthase, EC 2.3.3.10
   acetoacetyl-CoA + acetyl-CoA + H2O => 3-hydroxy-3-methylglutaryl-CoA + coenzyme A + H+  (mitochondrion)
   Genes: ERG13

19. acetyl-CoA C-acetyltransferase (reversible), EC 2.3.1.9
   acetoacetyl-CoA + coenzyme A => 2 acetyl-CoA  (mitochondrion)
   Genes: ERG10

20. CAAX farnesyltransferase (No1)
   4-hydroxybenzoate + nonaprenyl diphosphate + 2.7778e-06 prot_A0A3F2XWY7 + 2.7778e-06 prot_A0A3F2Y7N4 => diphosphate + 2 H+ + nonaprenyl 4-hydroxybenzoate  (cytoplasm)
   Genes: RAM1 and RAM2

21. CAAX farnesyltransferase (reversible) (No1)
   diphosphate + 2 H+ + nonaprenyl 4-hydroxybenzoate + 2.7778e-06 prot_A0A3F2XWY7 + 2.7778e-06 prot_A0A3F2Y7N4 => 4-hydroxybenzoate + nonaprenyl diphosphate  (cytoplasm)
   Genes: RAM1 and RAM2

22. cis-prenyltransferase step 01 (No1)
   farnesyl diphosphate [lipid particle] + isopentenyl diphosphate [lipid particle] + 3.5251e-07 prot_A0A3F2XXY7 [cytoplasm] => diphosphate [lipid particle] + geranylgeranyl diphosphate [lipid particle]
   Genes: RER2

23. cis-prenyltransferase step 02 (No1)
   geranylgeranyl diphosphate [lipid particle] + isopentenyl diphosphate [lipid particle] + 3.5251e-07 prot_A0A3F2XXY7 [cytoplasm] => diphosphate [lipid particle] + pentaprenyl diphosphate [lipid particle]
   Genes: RER2

24. cis-prenyltransferase step 03 (No1)
   isopentenyl diphosphate [lipid particle] + pentaprenyl diphosphate [lipid particle] + 3.5251e-07 prot_A0A3F2XXY7 [cytoplasm] => diphosphate [lipid particle] + hexaprenyl diphosphate [lipid particle]
   Genes: RER2

25. cis-prenyltransferase step 04 (No1)
   hexaprenyl diphosphate [lipid particle] + isopentenyl diphosphate [lipid particle] + 3.5251e-07 prot_A0A3F2XXY7 [cytoplasm] => diphosphate [lipid particle] + heptaprenyl diphosphate [lipid particle]
   Genes: RER2

26. cis-prenyltransferase step 05 (No1)
   heptaprenyl diphosphate [lipid particle] + isopentenyl diphosphate [lipid particle] + 3.5251e-07 prot_A0A3F2XXY7 [cytoplasm] => diphosphate [lipid particle] + octaprenyl diphosphate [lipid particle]
   Genes: RER2

27. cis-prenyltransferase step 06 (No1)
   isopentenyl diphosphate [lipid particle] + octaprenyl diphosphate [lipid particle] + 3.5251e-07 prot_A0A3F2XXY7 [cytoplasm] => diphosphate [lipid particle] + nonaprenyl diphosphate [lipid particle]
   Genes: RER2

28. cis-prenyltransferase step 07 (No1)
   isopentenyl diphosphate [lipid particle] + nonaprenyl diphosphate [lipid particle] + 3.5251e-07 prot_A0A3F2XXY7 [cytoplasm] => decaprenyl diphosphate [lipid particle] + diphosphate [lipid particle]
   Genes: RER2

29. cis-prenyltransferase step 08 (No1)
   decaprenyl diphosphate [lipid particle] + isopentenyl diphosphate [lipid particle] + 3.5251e-07 prot_A0A3F2XXY7 [cytoplasm] => diphosphate [lipid particle] + undecaprenyl diphosphate [lipid particle]
   Genes: RER2

30. cis-prenyltransferase step 09 (No1)
   isopentenyl diphosphate [lipid particle] + undecaprenyl diphosphate [lipid particle] + 3.5251e-07 prot_A0A3F2XXY7 [cytoplasm] => diphosphate [lipid particle] + dodecaprenyl diphosphate [lipid particle]
   Genes: RER2

31. cis-prenyltransferase step 10 (No1)
   dodecaprenyl diphosphate [lipid particle] + isopentenyl diphosphate [lipid particle] + 3.5251e-07 prot_A0A3F2XXY7 [cytoplasm] => diphosphate [lipid particle] + tridecaprenyl diphosphate [lipid particle]
   Genes: RER2

32. cis-prenyltransferase step 11 (No1)
   isopentenyl diphosphate [lipid particle] + tridecaprenyl diphosphate [lipid particle] + 3.5251e-07 prot_A0A3F2XXY7 [cytoplasm] => diphosphate [lipid particle] + tetradecaprenyl diphosphate [lipid particle]
   Genes: RER2

33. cis-prenyltransferase step 12 (No1)
   isopentenyl diphosphate [lipid particle] + tetradecaprenyl diphosphate [lipid particle] + 3.5251e-07 prot_A0A3F2XXY7 [cytoplasm] => diphosphate [lipid particle] + pentadecaprenyl diphosphate [lipid particle]
   Genes: RER2

34. cis-prenyltransferase step 13 (No1)
   isopentenyl diphosphate [lipid particle] + pentadecaprenyl diphosphate [lipid particle] + 3.5251e-07 prot_A0A3F2XXY7 [cytoplasm] => diphosphate [lipid particle] + hexadecaprenyl diphosphate [lipid particle]
   Genes: RER2

35. cis-prenyltransferase step 14 (No1)
   hexadecaprenyl diphosphate [lipid particle] + isopentenyl diphosphate [lipid particle] + 3.5251e-07 prot_A0A3F2XXY7 [cytoplasm] => diphosphate [lipid particle] + heptadecaprenyl diphosphate [lipid particle]
   Genes: RER2

36. cis-prenyltransferase step 15 (No1)
   heptadecaprenyl diphosphate [lipid particle] + isopentenyl diphosphate [lipid particle] + 3.5251e-07 prot_A0A3F2XXY7 [cytoplasm] => diphosphate [lipid particle] + octadecaprenyl diphosphate [lipid particle]
   Genes: RER2

37. cis-prenyltransferase step 16 (No1)
   isopentenyl diphosphate [lipid particle] + octadecaprenyl diphosphate [lipid particle] + 3.5251e-07 prot_A0A3F2XXY7 [cytoplasm] => diphosphate [lipid particle] + nonadecaprenyl diphosphate [lipid particle]
   Genes: RER2

38. cis-prenyltransferase step 17 (No1)
   isopentenyl diphosphate [lipid particle] + nonadecaprenyl diphosphate [lipid particle] + 3.5251e-07 prot_A0A3F2XXY7 [cytoplasm] => diphosphate [lipid particle] + icosaprenyl diphosphate [lipid particle]
   Genes: RER2

39. cis-prenyltransferase step 18 (No1)
   icosaprenyl diphosphate [lipid particle] + isopentenyl diphosphate [lipid particle] + 3.5251e-07 prot_A0A3F2XXY7 [cytoplasm] => diphosphate [lipid particle] + henicosaprenyl diphosphate [lipid particle]
   Genes: RER2

40. cis-prenyltransferase step 19 (No1)
   henicosaprenyl diphosphate [lipid particle] + isopentenyl diphosphate [lipid particle] + 3.5251e-07 prot_A0A3F2XXY7 [cytoplasm] => diphosphate [lipid particle] + docosaprenyl diphosphate [lipid particle]
   Genes: RER2

41. cis-prenyltransferase step 15 (reversible) (No1)
   diphosphate [lipid particle] + octadecaprenyl diphosphate [lipid particle] + 1.9841e-08 prot_A0A3F2XXY7 [cytoplasm] => heptadecaprenyl diphosphate [lipid particle] + isopentenyl diphosphate [lipid particle]
   Genes: RER2

42. cis-prenyltransferase step 14 (reversible) (No1)
   diphosphate [lipid particle] + heptadecaprenyl diphosphate [lipid particle] + 1.9841e-08 prot_A0A3F2XXY7 [cytoplasm] => hexadecaprenyl diphosphate [lipid particle] + isopentenyl diphosphate [lipid particle]
   Genes: RER2